L-lysine biosynthesis via DAP pathway in Halorubrum salipaludis

Class: Amino-acid biosynthesis. Proteins placed by automatic annotation (unreviewed entries).

Sub-pathway: (S)-tetrahydrodipicolinate from L-aspartate
Step 1 of 4: aspartate kinase (EC 2.7.2.4). Genes: CK500_09730 (A0A2A2FGT9)
  L-aspartate + ATP = 4-phospho-L-aspartate + ADP [RHEA:23776]
Step 3 of 4: 4-hydroxy-tetrahydrodipicolinate synthase (EC 4.3.3.7). Genes: dapA (CK500_06325, A0A2A2FGH0)
  L-aspartate 4-semialdehyde + pyruvate = (2S,4S)-4-hydroxy-2,3,4,5-tetrahydrodipicolinate + H2O + H(+) [RHEA:34171]
Step 4 of 4: 4-hydroxy-tetrahydrodipicolinate reductase (EC 1.17.1.8). Genes: dapB (CK500_06330, A0A2A2FHH6)
  (S)-2,3,4,5-tetrahydrodipicolinate + NADP(+) + H2O = (2S,4S)-4-hydroxy-2,3,4,5-tetrahydrodipicolinate + NADPH + H(+) [RHEA:35331]
  (S)-2,3,4,5-tetrahydrodipicolinate + NAD(+) + H2O = (2S,4S)-4-hydroxy-2,3,4,5-tetrahydrodipicolinate + NADH + H(+) [RHEA:35323]

Sub-pathway: DL-2,6-diaminopimelate from LL-2,6-diaminopimelate
Step 1 of 1: diaminopimelate epimerase (EC 5.1.1.7). Genes: dapF (CK500_06345, A0A2A2FHD2)
  (2S,6S)-2,6-diaminopimelate = meso-2,6-diaminopimelate [RHEA:15393]

Sub-pathway: L-lysine from DL-2,6-diaminopimelate
Step 1 of 1: diaminopimelate decarboxylase (EC 4.1.1.20). Genes: lysA (CK500_06340, A0A2A2FEW1)
  meso-2,6-diaminopimelate + H(+) = L-lysine + CO2 [RHEA:15101]
